A KEGG organism pathway
Organism: Ascochyta rabiei (Eukaryotes > Fungi > Ascomycetes > Dothideomycetes)
Derived from the reference map by orthology, which does not show that the pathway is active here.

## Reaction sequence 1 (genes listed for only part of it)
(1) L-Valine <=> 3-Methyl-2-oxobutanoic acid. L-Valine + 2-Oxoglutarate <=> 3-Methyl-2-oxobutanoic acid + L-Glutamate (R01214, EC 2.6.1.42). Catalysed by branched-chain amino acid aminotransferase: EKO05_0001478, EKO05_0007348, EKO05_0008407.
(2) 3-Methyl-2-oxobutanoic acid => 2-Dehydropantoate. 5,10-Methylenetetrahydrofolate + 3-Methyl-2-oxobutanoic acid + H2O <=> Tetrahydrofolate + 2-Dehydropantoate (R01226, EC 2.1.2.11). Catalysed by 3-methyl-2-oxobutanoate hydroxymethyltransferase: EKO05_0005769.
(3) 2-Dehydropantoate <=> (R)-Pantoate. (R)-Pantoate + NADP+ <=> 2-Dehydropantoate + NADPH + H+ (R02472, EC 1.1.1.169). Catalysed by 2-dehydropantoate 2-reductase: EKO05_0000393, EKO05_0000909, EKO05_0004579.
(4) New starting compound: L-Aspartate => beta-Alanine. Reaction R00489. No gene is listed for this step.
(5) (R)-Pantoate + beta-Alanine => Pantothenate. ATP + (R)-Pantoate + beta-Alanine <=> AMP + Diphosphate + Pantothenate (R02473, EC 6.3.2.1). Catalysed by pantoate--beta-alanine ligase: EKO05_0009168.

## Reaction sequence 2 (genes listed for only part of it)
(1) Pantothenate => D-4'-Phosphopantothenate. ATP + Pantothenate <=> ADP + D-4'-Phosphopantothenate (R03018, EC 2.7.1.33). Catalysed by type II pantothenate kinase: EKO05_0005069.
(2) D-4'-Phosphopantothenate => (R)-4'-Phosphopantothenoyl-L-cysteine. ATP + D-4'-Phosphopantothenate + L-Cysteine <=> AMP + Diphosphate + (R)-4'-Phosphopantothenoyl-L-cysteine (R04230, EC 6.3.2.51). Catalysed by phosphopantothenate---cysteine ligase (ATP): EKO05_0004381.
(3) (R)-4'-Phosphopantothenoyl-L-cysteine => Pantetheine 4'-phosphate. (R)-4'-Phosphopantothenoyl-L-cysteine <=> Pantetheine 4'-phosphate + CO2 (R03269, EC 4.1.1.36). Catalysed by phosphopantothenoylcysteine decarboxylase: EKO05_0007211.
(4) Pantetheine 4'-phosphate <=> Dephospho-CoA. Reaction R03035. No gene is listed for this step.
(5) Dephospho-CoA => CoA. ATP + Dephospho-CoA <=> ADP + CoA (R00130, EC 2.7.1.24). Catalysed by dephospho-CoA kinase: EKO05_0009873.

## Further reactions
  3-Aminopropanal => beta-Alanine. 3-Aminopropanal + NAD+ + H2O <=> beta-Alanine + NADH + H+ (R00904, EC 1.2.1.3). Catalysed by aldehyde dehydrogenase (NAD+): EKO05_0001639, EKO05_0002845, EKO05_0003369, EKO05_0004335, EKO05_0008438.
  CoA + Apo-[acyl-carrier protein] => Acyl-carrier protein + Adenosine 3',5'-bisphosphate. CoA + Apo-[acyl-carrier protein] <=> Adenosine 3',5'-bisphosphate + Acyl-carrier protein (R01625, EC 2.7.8.7, 2.7.8.-). Catalysed by holo-[acyl-carrier protein] synthase: EKO05_0010944; 4'-phosphopantetheinyl transferase: EKO05_0000427.
  Pyruvate => (S)-2-Acetolactate. (S)-2-Acetolactate + CO2 <=> 2 Pyruvate (R00226, EC 2.2.1.6). Catalysed by acetolactate synthase I/II/III large subunit: EKO05_0004946; acetolactate synthase I/III small subunit: EKO05_0007502.
  (S)-2-Acetolactate => (R)-2,3-Dihydroxy-3-methylbutanoate. (R)-2,3-Dihydroxy-3-methylbutanoate + NADP+ <=> (S)-2-Acetolactate + NADPH + H+ (R04439, EC 1.1.1.86). Catalysed by ketol-acid reductoisomerase: EKO05_0006068.
  (R)-2,3-Dihydroxy-3-methylbutanoate => 3-Methyl-2-oxobutanoic acid. (R)-2,3-Dihydroxy-3-methylbutanoate <=> 3-Methyl-2-oxobutanoic acid + H2O (R04441, EC 4.2.1.9). Catalysed by dihydroxy-acid dehydratase: EKO05_0002632, EKO05_0011519.
  Pantetheine => Pantetheine 4'-phosphate. ATP + Pantetheine <=> ADP + Pantetheine 4'-phosphate (R02971, EC 2.7.1.33). Catalysed by type II pantothenate kinase: EKO05_0005069.
  N-((R)-Pantothenoyl)-L-cysteine => (R)-4'-Phosphopantothenoyl-L-cysteine. ATP + N-((R)-Pantothenoyl)-L-cysteine <=> ADP + (R)-4'-Phosphopantothenoyl-L-cysteine (R04391, EC 2.7.1.33). Catalysed by type II pantothenate kinase: EKO05_0005069.

This pathway is Pantothenate and CoA biosynthesis - Ascochyta rabiei.
KEGG pathway arab00770
Class: Metabolism > Metabolism of cofactors and vitamins

## Modules complete in this genome
  Valine/isoleucine biosynthesis, pyruvate => valine / 2-oxobutanoate => isoleucine (M00019)
